Lipid IV(A) biosynthesis in Flavobacterium cyanobacteriorum

Class: Glycolipid biosynthesis. Proteins placed by automatic annotation (unreviewed entries).

Sub-pathway: lipid IV(A) from (3R)-3-hydroxytetradecanoyl-[acyl-carrier-protein] and UDP-N-acetyl-alpha-D-glucosamine
Step 2 of 6: UDP-3-O-acyl-N-acetylglucosamine deacetylase (EC 3.5.1.108); 3-hydroxyacyl-[acyl-carrier-protein] dehydratase (EC 4.2.1.59). Genes: lpxC (CHU92_04350, A0A255ZJB2)
  a UDP-3-O-[(3R)-3-hydroxyacyl]-N-acetyl-alpha-D-glucosamine + H2O = a UDP-3-O-[(3R)-3-hydroxyacyl]-alpha-D-glucosamine + acetate [RHEA:67816]
  a (3R)-hydroxyacyl-[ACP] = a (2E)-enoyl-[ACP] + H2O [RHEA:13097]
Step 6 of 6: tetraacyldisaccharide 4'-kinase (EC 2.7.1.130). Genes: lpxK (CHU92_05470, A0A255ZA58)
  a lipid A disaccharide + ATP = a lipid IVA + ADP + H(+) [RHEA:67840]
